# Vitamin B6 metabolism - Alcaligenes ammonioxydans
KEGG pathway aamm00750
Organism: Alcaligenes ammonioxydans (Prokaryotes > Bacteria > Betaproteobacteria > Alcaligenes)
Genes are placed on KEGG's reference pathway by orthology. The organism may not use every step.
Class: Metabolism > Metabolism of cofactors and vitamins

## Pyridoxal phosphate biosynthesis, erythrose-4P => pyridoxal-P (module M00124, partly present)
Step 1: D-Erythrose 4-phosphate <=> 4-Phospho-D-erythronate. D-Erythrose 4-phosphate + NAD+ + H2O <=> 4-Phospho-D-erythronate + NADH + H+ (R01825, EC 1.2.1.72). Catalysed by D-erythrose 4-phosphate dehydrogenase: FE795_08780.
Step 2: 4-Phospho-D-erythronate <=> 2-Oxo-3-hydroxy-4-phosphobutanoate. Reaction R04210. No gene is listed for this step.
Step 3: 2-Oxo-3-hydroxy-4-phosphobutanoate <=> O-Phospho-4-hydroxy-L-threonine. O-Phospho-4-hydroxy-L-threonine + 2-Oxoglutarate <=> 2-Oxo-3-hydroxy-4-phosphobutanoate + L-Glutamate (R05085, EC 2.6.1.52). Catalysed by phosphoserine aminotransferase: serC (FE795_11260), serC (FE795_13010).
Step 4: O-Phospho-4-hydroxy-L-threonine => 2-Amino-3-oxo-4-phosphonooxybutyrate. O-Phospho-4-hydroxy-L-threonine + NAD+ <=> 2-Amino-3-oxo-4-phosphonooxybutyrate + NADH + H+ (R05681, EC 1.1.1.262). Catalysed by 4-hydroxythreonine-4-phosphate dehydrogenase: pdxA (FE795_05375).
Step 5: 2-Amino-3-oxo-4-phosphonooxybutyrate => 3-Amino-2-oxopropyl phosphate. 2-Amino-3-oxo-4-phosphonooxybutyrate <=> 3-Amino-2-oxopropyl phosphate + CO2 (R07406, EC 1.1.1.262). Catalysed by 4-hydroxythreonine-4-phosphate dehydrogenase: pdxA.
Step 6: 3-Amino-2-oxopropyl phosphate => Pyridoxine phosphate. 3-Amino-2-oxopropyl phosphate + 1-Deoxy-D-xylulose 5-phosphate <=> Pyridoxine phosphate + Orthophosphate + 2 H2O (R05838, EC 2.6.99.2). Catalysed by pyridoxine 5-phosphate synthase: pdxJ (FE795_09735).
Step 7: Pyridoxine phosphate => Pyridoxal phosphate. Pyridoxine phosphate + Oxygen <=> Hydrogen peroxide + Pyridoxal phosphate (R00278, EC 1.4.3.5). Catalysed by pyridoxamine 5'-phosphate oxidase: pdxH (FE795_03510).

## Further reactions
O-Phospho-4-hydroxy-L-threonine => 4-Hydroxy-L-threonine. O-Phospho-4-hydroxy-L-threonine + H2O <=> 4-Hydroxy-L-threonine + Orthophosphate (R05086, EC 4.2.3.1). Catalysed by threonine synthase: FE795_05405.
Pyridoxal => Pyridoxal phosphate. ATP + Pyridoxal <=> ADP + Pyridoxal phosphate (R00174, EC 2.7.1.35). Catalysed by pyridoxine kinase: pdxK (FE795_13040).
Pyridoxine <=> Pyridoxal. Pyridoxine + Oxygen <=> Pyridoxal + Hydrogen peroxide (R01711, EC 1.4.3.5). Catalysed by pyridoxamine 5'-phosphate oxidase: pdxH.
Pyridoxine => Pyridoxine phosphate. ATP + Pyridoxine <=> ADP + Pyridoxine phosphate (R01909, EC 2.7.1.35). Catalysed by pyridoxine kinase: pdxK.
Pyridoxamine phosphate => Pyridoxal phosphate. Pyridoxamine phosphate + H2O + Oxygen <=> Pyridoxal phosphate + Ammonia + Hydrogen peroxide (R00277, EC 1.4.3.5). Catalysed by pyridoxamine 5'-phosphate oxidase: pdxH.
Pyridoxamine <=> Pyridoxal. Pyridoxamine + H2O + Oxygen <=> Pyridoxal + Ammonia + Hydrogen peroxide (R01710, EC 1.4.3.5). Catalysed by pyridoxamine 5'-phosphate oxidase: pdxH.
Pyridoxamine => Pyridoxamine phosphate. ATP + Pyridoxamine <=> ADP + Pyridoxamine phosphate (R02493, EC 2.7.1.35). Catalysed by pyridoxine kinase: pdxK.
